CTP biosynthesis via de novo pathway in Caenorhabditis remanei

Class: Pyrimidine metabolism. Proteins placed by automatic annotation (unreviewed entries).

Sub-pathway: CTP from UDP
Step 2 of 2: CTP synthase (glutamine hydrolyzing) (EC 6.3.4.2). Genes: CRE_08653 (E3LJ75), CRE_31370 (E3MY85), FL82_14831 (A0A260ZIE0)
  UTP + L-glutamine + ATP + H2O = CTP + L-glutamate + ADP + phosphate + 2 H(+) [RHEA:26426]
